Pathway: C5-Branched dibasic acid metabolism - Oryzomicrobium terrae
KEGG pathway otr00660
Organism: Oryzomicrobium terrae (Prokaryotes > Bacteria > Betaproteobacteria > Oryzomicrobium)
The steps and any description are KEGG's general ones. This genome's genes are matched to them by orthology.
Only part of this genome's gene assignments is listed here.
Class: Metabolism > Carbohydrate metabolism

[Isoleucine biosynthesis, pyruvate => 2-oxobutanoate (module M00535, partly present)]
1) Pyruvate => (R)-2-Methylmalate. Reaction R07399.
2) (R)-2-Methylmalate <=> 2-Methylmaleate. (R)-2-Methylmalate <=> 2-Methylmaleate + H2O (R03896, EC 4.2.1.35). Catalysed by 3-isopropylmalate/(R)-2-methylmalate dehydratase large subunit: leuC (OTERR_10290); 3-isopropylmalate/(R)-2-methylmalate dehydratase small subunit: leuD (OTERR_10300).
3) 2-Methylmaleate <=> D-erythro-3-Methylmalate. 2-Methylmaleate + H2O <=> D-erythro-3-Methylmalate (R03898, EC 4.2.1.35). Catalysed by 3-isopropylmalate/(R)-2-methylmalate dehydratase large subunit: leuC; 3-isopropylmalate/(R)-2-methylmalate dehydratase small subunit: leuD.
4) D-erythro-3-Methylmalate <=> 2-Oxobutanoate. 2-Oxobutanoate + CO2 + NADH + H+ <=> D-erythro-3-Methylmalate + NAD+ (R00994, EC 1.1.1.85). Catalysed by 3-isopropylmalate dehydrogenase: leuB (OTERR_10310).

[Further reactions]
- Pyruvate => (S)-2-Acetolactate. (S)-2-Acetolactate + CO2 <=> 2 Pyruvate (R00226, EC 2.2.1.6). Catalysed by acetolactate synthase I/II/III large subunit: ilvI (OTERR_07690), ilvB (OTERR_10190); acetolactate synthase I/III small subunit: ilvH (OTERR_07700), ilvN (OTERR_10200).
- Itaconate <=> Itaconyl-CoA. ATP + Itaconate + CoA <=> ADP + Orthophosphate + Itaconyl-CoA (R02404, EC 6.2.1.5). Catalysed by succinyl-CoA synthetase alpha subunit: sucD (OTERR_24060); succinyl-CoA synthetase beta subunit: sucC (OTERR_24070).
